Organism: Brassica oleracea var. oleracea. Proteins placed by automatic annotation (unreviewed entries).

Sub-pathway: acetoacetate from (S)-3-hydroxy-3-methylglutaryl-CoA
Step 1 of 1: hydroxymethylglutaryl-CoA lyase (EC 4.1.3.4). Genes: Bo3g041780 (A0A0D3B7F5), Bo4g076890 (A0A0D3BUJ8)
  (3S)-3-hydroxy-3-methylglutaryl-CoA = acetoacetate + acetyl-CoA [RHEA:24404]

Pathway: (S)-3-hydroxy-3-methylglutaryl-CoA degradation (metabolic intermediate metabolism) in Brassica oleracea var. oleracea.
